Pathway: Spliceosome - Cordyceps militaris
KEGG pathway cmt03040
Organism: Cordyceps militaris (Eukaryotes > Fungi > Ascomycetes > Sordariomycetes)
Derived from the reference map by orthology, which does not show that the pathway is active here.
Class: Genetic Information Processing > Transcription

## Genes
- CCM_05904: DEAD/DEAH box RNA helicase [K12811; EC 5.6.2.7]
- CCM_03173: ATP-dependent RNA helicase SUB2 [K12812; EC 5.6.2.7]
- CCM_09658: ATP-dependent RNA helicase DHX8 [K12813; EC 5.6.2.6]
- CCM_06328: pre-mRNA splicing factor ATP-dependent RNA helicase prp16 [K12815; EC 5.6.2.6]
- CCM_06010: mRNA splicing factor (Prp17) [K12816]
- CCM_01602: potassium channel regulatory factor [K12817]
- CCM_08829: ATP-dependent RNA helicase DHX8 [K12818; EC 5.6.2.6]
- CCM_06517: mRNA splicing protein, putative [K12819]
- CCM_00197: pre-mRNA splicing factor ATP-dependent RNA helicase PRP43 [K12820; EC 5.6.2.6]
- CCM_06170: small nuclear ribonucleoprotein SmB, putative [K11086]
- CCM_02222: small nuclear ribonucleoprotein Sm D1 [K11087]
- CCM_03211: small nuclear ribonucleoprotein Sm D2 [K11096]
- CCM_02597: small nuclear ribonucleoprotein E [K11097]
- CCM_02006: small nuclear ribonucleoprotein SmF [K11098]
- CCM_00114: small nuclear ribonucleoprotein SmG [K11099]
- CCM_01676: U1 small nuclear ribonucleoprotein [K11093]
- CCM_00382: small nuclear ribonucleoprotein [K11091]
- CCM_02028: U1 small nuclear ribonucleoprotein C, putative [K11095]
- CCM_05569: FF domain [K12821]
- CCM_09438: ATP-dependent RNA helicase dbp-2 [K12823; EC 5.6.2.7]
- CCM_04732: U2 small nuclear ribonucleoprotein A' [K11092]
- CCM_08187: Nucleotide-binding, alpha-beta plait [K11094]
- CCM_06552: pre-mRNA splicing factor, putative [K12825]
- CCM_07022: splicing factor 3a subunit 2 [K12826]
- CCM_07958: splicing factor 3a subunit 3, putative [K12827]
- CCM_02233: U2 snRNP component prp10 [K12828]
- CCM_06714: splicing factor 3b [K12829]
- CCM_01783: pre-mRNA splicing factor RSE1 [K12830]
- CCM_03758: splicing factor 3b subunit 4 [K12831]
- CCM_00806: splicing factor, putative [K12832]
- CCM_06260: pre-mRNA branch site protein p14 [K12833]
- CCM_01658: PHF5-like protein [K12834]
- CCM_02320: splicing factor U2AF 35 kDa subunit [K12836]
- CCM_02235: splicing factor u2af large subunit [K12837]
- CCM_04452: Tudor domain [K12839]
- CCM_03710: G-patch DNA repair protein (Drt111), putative [K12840]
- CCM_04602: RNA polymerase II, large subunit, CTD [K12842]
- CCM_02227: small nuclear ribonucleoprotein LSM2 [K12621]
- CCM_07996: U6 small nuclear ribonucleoprotein (Lsm3), putative [K12622]
- CCM_02999: U6 snRNA-associated Sm-like protein LSM4, putative [K12623]
- CCM_03152: small nuclear ribonucleoprotein [K12624]
- CCM_05957: U6 snRNA-associated Sm-like protein LSm6, putative [K12625]
- CCM_06142: small nuclear ribonucleoprotein Lsm8, putative [K12627]
- CCM_07451: U4/U6 small nuclear ribonucleoprotein [K12843]
- CCM_06146: WD40 repeat-like-containing domain [K12662]
- CCM_05442: peptidyl-prolyl cis-trans isomerase [K09567; EC 5.2.1.8]
- CCM_01108: pre-mRNA splicing factor [K12844]
- CCM_00301: snRNP and snoRNP protein Snu13, putative [K12845]
- CCM_03196: U4/U6.U5 tri-snRNP-associated protein 2 [K12847]
- CCM_08813: DNA binding protein SART-1 [K11984]
- CCM_05241: RNA binding protein, putative [K12849]
- CCM_07660: U5 small nuclear ribonucleoprotein component [K12852]
- CCM_07047: pre-mRNA splicing helicase [K12854; EC 5.6.2.6]
- CCM_00324: pre-mRNA splicing factor [K12855]
- CCM_01605: pre-mRNA processing splicing factor, putative [K12856]
- CCM_06748: U5 snRNP complex subunit [K12857]
- CCM_06386: DEAD/DEAH box helicase, putative [K12858; EC 5.6.2.7]
- CCM_02550: mitosis protein dim1 [K12859]
- CCM_02147: cell cycle control protein [K10599; EC 2.3.2.27]
- CCM_04280: pre-mRNA splicing factor CEF1 [K12860]
- CCM_06599: BCAS2 family protein [K12861]
- CCM_06649: pre-mRNA splicing factor prp46 [K12862]
- CCM_07543: Cwf15/Cwc15 cell cycle control protein [K12863]
- CCM_06691: DUF1716 domain-containing protein [K12864]
- CCM_05489: heat shock protein 70 [K03283]
- CCM_04804: heat shock 70 kDa protein [K03283]
- CCM_07710: transcriptional regulator Cwf13/SkiP, putative [K06063]
- CCM_00384: pre-mRNA splicing factor SYF1 [K12867]
- CCM_01429: pre-mRNA splicing factor syf2 [K12868]
- CCM_01109: cell cycle control protein (Cwf4), putative [K12869]
- CCM_01133: pre-mRNA splicing factor ISY1 [K12870]
- CCM_03323: peptidyl prolyl cis-trans isomerase (CypC), putative [K12733; EC 5.2.1.8]
- CCM_00927: cell cycle control protein cwf18, putative [K12871]
- CCM_08655: pre-mRNA splicing factor slt11 [K12872]
- CCM_02713: cell cycle control protein cwf14 [K12873]
- CCM_07412: DEAD helicases superfamily protein, putative [K12874]
- CCM_07954: eukaryotic initiation factor 4A-12 [K13025; EC 5.6.2.7]
- CCM_07688: RNA-binding protein 8A [K12876]
- CCM_00749: Mago nashi domain protein [K12877]
- CCM_07411: THO complex subunit Tho1, putative [K12878]
- CCM_09305: tho2 protein [K12879]
- CCM_01146: WD repeat-containing protein [K12880]
- CCM_08541: RNA annealing protein Yra1, putative [K12881]
- CCM_06371: RNA binding domain protein [K12881]
- CCM_03796: cap binding protein [K12882]
- CCM_07518: nuclear cap binding protein subunit 2 [K12883]
